Pathway: Arginine and proline metabolism - Micromonospora robiginosa
KEGG pathway mfeu00330
Organism: Micromonospora robiginosa (Prokaryotes > Bacteria > Actinomycetota > Micromonospora)
The steps and any description are KEGG's general ones. This genome's genes are matched to them by orthology.
Class: Metabolism > Amino acid metabolism

[Proline metabolism (module M00972, complete in this genome)]
1) L-Ornithine <=> L-Glutamate 5-semialdehyde. L-Ornithine + 2-Oxoglutarate <=> L-Glutamate 5-semialdehyde + L-Glutamate (R00667, EC 2.6.1.13). Catalysed by ornithine--oxo-acid transaminase: rocD (H1D33_01480).
2) L-Glutamate 5-semialdehyde <=> (S)-1-Pyrroline-5-carboxylate. L-Glutamate 5-semialdehyde <=> (S)-1-Pyrroline-5-carboxylate + H2O (R03314). Non-enzymatic.
3) (S)-1-Pyrroline-5-carboxylate <=> L-Proline. L-Proline + NAD+ <=> (S)-1-Pyrroline-5-carboxylate + NADH + H+ (R01248, EC 1.5.1.2). Catalysed by pyrroline-5-carboxylate reductase: proC (H1D33_28245). Alternatively: L-Proline + NADP+ <=> (S)-1-Pyrroline-5-carboxylate + NADPH + H+ (R01251, EC 1.5.1.2). Catalysed by pyrroline-5-carboxylate reductase: proC.
4) L-Proline => (S)-1-Pyrroline-5-carboxylate. L-Proline + Quinone <=> (S)-1-Pyrroline-5-carboxylate + Hydroquinone (R01253, EC 1.5.5.2). Catalysed by proline dehydrogenase: H1D33_04220.

[Proline biosynthesis, glutamate => proline (module M00015, complete in this genome)]
1) L-Glutamate => L-Glutamyl 5-phosphate. ATP + L-Glutamate <=> ADP + L-Glutamyl 5-phosphate (R00239, EC 2.7.2.11). Catalysed by glutamate 5-kinase: proB (H1D33_03350).
2) L-Glutamyl 5-phosphate => L-Glutamate 5-semialdehyde. L-Glutamate 5-semialdehyde + Orthophosphate + NADP+ <=> L-Glutamyl 5-phosphate + NADPH + H+ (R03313, EC 1.2.1.41). Catalysed by glutamate-5-semialdehyde dehydrogenase: H1D33_03355.
3) L-Glutamate 5-semialdehyde <=> (S)-1-Pyrroline-5-carboxylate. L-Glutamate 5-semialdehyde <=> (S)-1-Pyrroline-5-carboxylate + H2O (R03314). Non-enzymatic.
4) (S)-1-Pyrroline-5-carboxylate <=> L-Proline. Reaction R01251 (proC), as in step 3 of module M00972.

[GABA biosynthesis, eukaryotes, putrescine => GABA (module M00135, complete in this genome)]
1) Putrescine => N-Acetylputrescine. Reaction R01156. No gene is listed for this step.
2) N-Acetylputrescine => N4-Acetylaminobutanal. N-Acetylputrescine + H2O + Oxygen <=> N4-Acetylaminobutanal + Ammonia + Hydrogen peroxide (R04025, EC 1.4.3.4). Catalysed by monoamine oxidase: H1D33_23465.
3) N4-Acetylaminobutanal => 4-Acetamidobutanoate. N4-Acetylaminobutanal + NAD+ + H2O <=> 4-Acetamidobutanoate + NADH + H+ (R05050, EC 1.2.1.3). Catalysed by aldehyde dehydrogenase (NAD+): H1D33_10625, H1D33_17420.
4) 4-Acetamidobutanoate => 4-Aminobutanoate. Reaction R01987. No gene is listed for this step.

[Polyamine biosynthesis, arginine => ornithine => putrescine (module M00134, partly present)]
1) L-Arginine => L-Ornithine. L-Arginine + H2O <=> L-Ornithine + Urea (R00551, EC 3.5.3.1). Catalysed by arginase: H1D33_00990. Alternatively: L-Arginine + 2 H2O <=> L-Ornithine + CO2 + 2 Ammonia (R13308, EC 3.5.3.27). Catalysed by arginine dihydrolase: H1D33_01475, H1D33_06570.
2) L-Ornithine => Putrescine. Reaction R00670. No gene is listed for this step.

[Polyamine biosynthesis, arginine => agmatine => putrescine => spermidine (module M00133, partly present)]
1) L-Arginine => Agmatine. Reaction R00566. No gene is listed for this step.
2) Agmatine => Putrescine. Agmatine + H2O <=> Putrescine + Urea (R01157, EC 3.5.3.11). Catalysed by agmatinase: speB (H1D33_11480).
3) New starting compound: S-Adenosyl-L-methionine => S-Adenosylmethioninamine. Reaction R00178. No gene is listed for this step.
4) S-Adenosylmethioninamine + Putrescine => Spermidine. S-Adenosylmethioninamine + Putrescine <=> 5'-Methylthioadenosine + Spermidine (R01920, EC 2.5.1.16). Catalysed by spermidine synthase: H1D33_07630.

[Further reactions]
L-Glutamate 5-semialdehyde => L-Glutamate. L-Glutamate 5-semialdehyde + NADP+ + H2O <=> L-Glutamate + NADPH + H+ (R13148, EC 1.2.1.88). Catalysed by 1-pyrroline-5-carboxylate dehydrogenase: pruA (H1D33_11700).
4-Guanidinobutanamide => 4-Guanidinobutanoate. 4-Guanidinobutanamide + H2O <=> 4-Guanidinobutanoate + Ammonia (R03180, EC 3.5.1.4). Catalysed by amidase: H1D33_00345, H1D33_11240.
4-Aminobutyraldehyde => 4-Aminobutanoate. 4-Aminobutyraldehyde + NADP+ + H2O <=> 4-Aminobutanoate + NADPH + H+ (R01986, EC 1.2.1.3). Catalysed by aldehyde dehydrogenase (NAD+): H1D33_10625, H1D33_17420.
4-Aminobutyraldehyde => 4-Aminobutanoate. 4-Aminobutyraldehyde + NAD+ + H2O <=> 4-Aminobutanoate + NADH + H+ (R02549, EC 1.2.1.3). Catalysed by aldehyde dehydrogenase (NAD+): H1D33_10625, H1D33_17420.
Putrescine => N-Acetylputrescine. Acetyl-CoA + Putrescine <=> CoA + N-Acetylputrescine (R01154, EC 2.3.1.57). Catalysed by diamine N-acetyltransferase: H1D33_03955.
Creatinine <=> Creatine. Creatinine + H2O <=> Creatine (R01884, EC 3.5.2.10). Catalysed by creatinine amidohydrolase: H1D33_23950.
L-Glutamate 5-semialdehyde => L-Glutamate. L-Glutamate 5-semialdehyde + NAD+ + H2O <=> L-Glutamate + NADH + H+ (R00245, EC 1.2.1.88). Catalysed by 1-pyrroline-5-carboxylate dehydrogenase: pruA.
(S)-1-Pyrroline-5-carboxylate => L-Glutamate. (S)-1-Pyrroline-5-carboxylate + NAD+ + 2 H2O <=> L-Glutamate + NADH + H+ (R00707, EC 1.2.1.88). Catalysed by 1-pyrroline-5-carboxylate dehydrogenase: pruA.
L-1-Pyrroline-3-hydroxy-5-carboxylate => Hydroxyproline. Hydroxyproline + NAD+ <=> L-1-Pyrroline-3-hydroxy-5-carboxylate + NADH + H+ (R03291, EC 1.5.1.2). Catalysed by pyrroline-5-carboxylate reductase: proC.
L-1-Pyrroline-3-hydroxy-5-carboxylate => Hydroxyproline. Hydroxyproline + NADP+ <=> L-1-Pyrroline-3-hydroxy-5-carboxylate + NADPH + H+ (R03293, EC 1.5.1.2). Catalysed by pyrroline-5-carboxylate reductase: proC.
L-4-Hydroxyglutamate semialdehyde => L-erythro-4-Hydroxyglutamate. L-erythro-4-Hydroxyglutamate + NADH + H+ <=> L-4-Hydroxyglutamate semialdehyde + NAD+ + H2O (R05051, EC 1.2.1.88). Catalysed by 1-pyrroline-5-carboxylate dehydrogenase: pruA.
L-1-Pyrroline-3-hydroxy-5-carboxylate => L-erythro-4-Hydroxyglutamate. L-1-Pyrroline-3-hydroxy-5-carboxylate + NAD+ + 2 H2O <=> L-erythro-4-Hydroxyglutamate + NADH + H+ (R04444, EC 1.2.1.88). Catalysed by 1-pyrroline-5-carboxylate dehydrogenase: pruA.
L-1-Pyrroline-3-hydroxy-5-carboxylate => L-erythro-4-Hydroxyglutamate. L-1-Pyrroline-3-hydroxy-5-carboxylate + NADP+ + 2 H2O <=> L-erythro-4-Hydroxyglutamate + NADPH + H+ (R04445, EC 1.2.1.88). Catalysed by 1-pyrroline-5-carboxylate dehydrogenase: pruA.
D-Proline => 1-Pyrroline-2-carboxylate. D-Proline + Oxygen <=> 1-Pyrroline-2-carboxylate + Hydrogen peroxide (R02894, EC 1.4.3.3). Catalysed by D-amino-acid oxidase: H1D33_16100.
Peptide => L-Proline. Peptide + H2O <=> L-Proline + Peptide (R00135, EC 3.4.11.5). Catalysed by proline iminopeptidase: pip (H1D33_16335), pip (H1D33_21645), H1D33_23415.

[Modules complete in this genome]
GABA biosynthesis, eukaryotes, putrescine => GABA (M00135)
Proline biosynthesis, glutamate => proline (M00015)
Proline degradation, proline => glutamate (M00970)
Proline metabolism (M00972)
